CDP-diacylglycerol biosynthesis in Demequina lutea

Class: Phospholipid metabolism. Proteins placed by automatic annotation (unreviewed entries).

Sub-pathway: CDP-diacylglycerol from sn-glycerol 3-phosphate
Step 3 of 3: phosphatidate cytidylyltransferase (EC 2.7.7.41). Genes: BKA03_001961 (A0A7Y9ZAJ2)
  a 1,2-diacyl-sn-glycero-3-phosphate + CTP + H(+) = a CDP-1,2-diacyl-sn-glycerol + diphosphate [RHEA:16229]
